FMN biosynthesis in Thermoflavifilum aggregans

Class: Cofactor biosynthesis. Proteins placed by automatic annotation (unreviewed entries).

Sub-pathway: FMN from riboflavin (ATP route)
Step 1 of 1: riboflavin kinase (EC 2.7.1.26); FAD synthase (EC 2.7.7.2). Genes: BXY57_1808 (A0A2M9CWB3)
  riboflavin + ATP = FMN + ADP + H(+) [RHEA:14357]
  FMN + ATP + H(+) = FAD + diphosphate [RHEA:17237]
